Purine nucleoside salvage in Nocardia stercoris

Class: Purine metabolism. Proteins placed by automatic annotation (unreviewed entries).

Member: purine-nucleoside phosphorylase (EC 2.4.2.1). Genes: EBN03_16215 (A0A3M2L215)
  a purine 2'-deoxy-D-ribonucleoside + phosphate = a purine nucleobase + 2-deoxy-alpha-D-ribose 1-phosphate [RHEA:36431]
